Reactions with no subsystem in Fucus serratus (part 4 of 14)
Subsystem of 16bestgem Fucus serratus MALE, a genome-scale metabolic model of Fucus serratus. It holds 1062 reactions and 4190 genes.

reaction | equation | compartment | EC | gene rule | PMID
3.4.21.108-RXN: 3.4.21.92-RXN | H2O + a protein -> 2 a peptide | cytosol | - | F_serratus_M_contig1002_141_1 and F_serratus_M_contig1962_5730_1 and F_serratus_M_contig579_16205_1 and F_serratus_M_contig1386_2784_1 | -
3.4.21.112-RXN: 3.4.21.92-RXN | H2O + a protein -> 2 a peptide + 2 H+ | cytosol | - | (F_serratus_M_contig347_11099_1) or (F_serratus_M_contig1676_4385_1) | -
3.4.21.26-RXN: 3.4.21.92-RXN | a protein + H2O -> 2 a peptide + 2 H+ | cytosol | - | F_serratus_M_contig1452_3218_1 | -
3.4.21.50-RXN: 3.4.21.92-RXN | a protein + H2O -> 2 a peptide + 2 H+ | cytosol | - | F_serratus_M_contig117_1386_1 | -
3.4.21.53-RXN: 3.4.21.92-RXN | a protein + H2O -> 2 a peptide + 2 H+ | cytosol | - | (F_serratus_M_contig6_16591_1) or (F_serratus_M_contig833_19722_1) or (F_serratus_M_contig720_18447_1) or (F_serratus_M_contig720_18446_1 and F_serratus_M_contig833_19722_1) or (F_serratus_M_contig720_18446_1) or (F_serratus_M_contig58_16237_1) or (F_serratus_M_contig149_3365_1) | -
3.4.21.61-RXN: 3.4.21.92-RXN | a protein + H2O -> 2 a peptide + 2 H+ | cytosol | - | (F_serratus_M_contig130_2259_1) or (F_serratus_M_contig747_18709_1) or (F_serratus_M_contig1495_3408_1 and F_serratus_M_contig3111_10098_1) or (F_serratus_M_contig1939_5621_1 and F_serratus_M_contig3579_11437_1 and F_serratus_M_contig689_17948_1 and F_serratus_M_contig131_2321_1) or (F_serratus_M_contig1641_4251_1 and F_serratus_M_contig1568_3787_1) | -
3.4.21.66-RXN: 3.4.21.92-RXN | a protein + H2O -> 2 a peptide + 2 H+ | cytosol | - | F_serratus_M_contig152_3570_1 and F_serratus_M_contig349_11161_1 and F_serratus_M_contig152_3571_1 and F_serratus_M_contig152_3568_1 | -
3.4.21.92-RXN | a protein + ATP + 2 H2O -> 2 a peptide + ADP + phosphate + 3 H+ | cytosol | - | (F_serratus_M_contig138_2754_1) or (F_serratus_M_contig1831_5143_1 and F_serratus_M_contig552_15770_1) or (F_serratus_M_contig482_14416_1) or (F_serratus_M_contig203_6158_1) or (F_serratus_M_contig134_2525_1) or (F_serratus_M_contig139_2808_1) or (F_serratus_M_contig4_12389_1) or (F_serratus_M_contig826_19667_1) or (F_serratus_M_contig91_20527_1) or (F_serratus_M_contig4991_14737_1 and F_serratus_M_contig595_16497_1) | -
3.4.22.1-RXN: 3.4.21.92-RXN | a protein + H2O -> 2 a peptide + 2 H+ | cytosol | - | (F_serratus_M_contig2719_8740_1) or (F_serratus_M_contig361_11538_1) or (F_serratus_M_contig476_14283_1) or (F_serratus_M_contig29_9318_1) or (F_serratus_M_contig426_13087_1) or (F_serratus_M_contig75_18756_1) | -
3.4.22.15-RXN: 3.4.21.92-RXN | a protein + H2O -> 2 a peptide + 2 H+ | cytosol | - | (F_serratus_M_contig418_12899_1) or (F_serratus_M_contig1610_4065_1) or (F_serratus_M_contig4506_13706_1) or (F_serratus_M_contig2366_7500_1) or (F_serratus_M_contig418_12899_1 and F_serratus_M_contig1610_4065_1) or (F_serratus_M_contig2366_7500_1 and F_serratus_M_contig4506_13706_1) or (F_serratus_M_contig426_13087_1) or (F_serratus_M_contig75_18756_1) or (F_serratus_M_contig361_11538_1) | -
3.4.22.16-RXN: 3.4.21.92-RXN | a protein + H2O -> 2 a peptide + 2 H+ | cytosol | - | (F_serratus_M_contig75_18756_1) or (F_serratus_M_contig675_17771_1) or (F_serratus_M_contig426_13087_1) or (F_serratus_M_contig361_11538_1) or (F_serratus_M_contig418_12899_1 and F_serratus_M_contig1610_4065_1) | -
3.4.22.34-RXN: 3.4.21.92-RXN | H2O + a protein -> 2 a peptide + 2 H+ | cytosol | - | (F_serratus_M_contig412_12762_1) or (F_serratus_M_contig162_4104_1) or (F_serratus_M_contig837_19752_1) | -
3.4.22.41-RXN: 3.4.21.92-RXN | H2O + a protein -> 2 a peptide + 2 H+ | cytosol | - | F_serratus_M_contig275_8840_1 | -
3.4.23.1-RXN: 3.4.21.92-RXN | H2O + a protein -> 2 a peptide + 2 H+ | cytosol | - | (F_serratus_M_contig2_5969_1) or (F_serratus_M_contig972_21049_1) or (F_serratus_M_contig972_21049_1 and F_serratus_M_contig2660_8516_1) or (F_serratus_M_contig26_8356_1) or (F_serratus_M_contig2660_8516_1) | -
3.4.23.25-RXN: 3.4.21.92-RXN | H2O + a protein -> 2 a peptide + 2 H+ | cytosol | - | F_serratus_M_contig680_17851_1 and F_serratus_M_contig680_17852_1 | -
3.4.23.34-RXN: 3.4.21.92-RXN | a protein + H2O -> 2 a peptide + 2 H+ | cytosol | - | (F_serratus_M_contig495_14659_1) or (F_serratus_M_contig680_17851_1 and F_serratus_M_contig680_17852_1) | -
3.4.23.40-RXN: 3.4.21.92-RXN | a protein + H2O -> 2 a peptide + 2 H+ | cytosol | - | (F_serratus_M_contig972_21049_1) or (F_serratus_M_contig2660_8516_1) or (F_serratus_M_contig972_21049_1 and F_serratus_M_contig2660_8516_1) or (F_serratus_M_contig680_17851_1 and F_serratus_M_contig680_17852_1) | -
3.4.23.5-RXN: 3.4.21.92-RXN | H2O + a protein -> 2 a peptide + 2 H+ | cytosol | - | (F_serratus_M_contig495_14659_1) or (F_serratus_M_contig972_21049_1) or (F_serratus_M_contig680_17851_1 and F_serratus_M_contig680_17852_1) or (F_serratus_M_contig972_21049_1 and F_serratus_M_contig2660_8516_1) or (F_serratus_M_contig26_8356_1) or (F_serratus_M_contig2660_8516_1) | -
3.4.24.15-RXN: 3.4.21.92-RXN | H2O + a protein -> 2 a peptide + 2 H+ | cytosol | - | (F_serratus_M_contig337_10795_1) or (F_serratus_M_contig293_9485_1) | -
3.4.24.37-RXN: 3.4.21.92-RXN | H2O + a protein -> 2 a peptide + 2 H+ | cytosol | - | (F_serratus_M_contig337_10795_1) or (F_serratus_M_contig293_9485_1) | -
3.4.24.40-RXN: 3.4.21.92-RXN | H2O + a protein -> 2 H+ + 2 a peptide | cytosol | - | (F_serratus_M_contig152_3570_1 and F_serratus_M_contig349_11161_1 and F_serratus_M_contig152_3571_1 and F_serratus_M_contig152_3568_1) or (F_serratus_M_contig477_14301_1 and F_serratus_M_contig477_14300_1 and F_serratus_M_contig332_10664_1 and F_serratus_M_contig1509_3528_1 and F_serratus_M_contig248_7896_1 and F_serratus_M_contig1509_3527_1 and F_serratus_M_contig181_4989_1) | -
3.4.24.61-RXN: 3.4.21.92-RXN | H2O + a protein -> 2 a peptide + 2 H+ | cytosol | - | F_serratus_M_contig527_15310_1 | -
3.4.25.1-RXN: 3.4.21.92-RXN | H2O + a protein -> 2 a peptide + 2 H+ | cytosol | - | (F_serratus_M_contig180_4967_1) or (F_serratus_M_contig2336_7367_1) or (F_serratus_M_contig50_14837_1) or (F_serratus_M_contig1414_2990_1) or (F_serratus_M_contig181_5009_1) or (F_serratus_M_contig253_8119_1) or (F_serratus_M_contig3_9701_1) or (F_serratus_M_contig1745_4710_1) or (F_serratus_M_contig519_15202_1) or (F_serratus_M_contig102_276_1) or (F_serratus_M_contig1556_3735_1) or (F_serratus_M_contig40_12449_1) or (F_serratus_M_contig1926_5562_1) or (F_serratus_M_contig1458_3234_1) or (F_serratus_M_contig978_21079_1) or (F_serratus_M_contig594_16488_1 and F_serratus_M_contig2677_8585_1) or (F_serratus_M_contig134_2527_1) or (F_serratus_M_contig90_20392_1) or (F_serratus_M_contig5_14796_1) or (F_serratus_M_contig1529_3632_1) or (F_serratus_M_contig1450_3197_1) or (F_serratus_M_contig613_16883_1) or (F_serratus_M_contig1458_3234_1 and F_serratus_M_contig90_20391_1) or (F_serratus_M_contig882_20198_1) or (F_serratus_M_contig594_16488_1 and F_serratus_M_contig2677_8585_1 and F_serratus_M_contig519_15202_1) or (F_serratus_M_contig613_16883_1 and F_serratus_M_contig180_4967_1) or (F_serratus_M_contig656_17523_1 and F_serratus_M_contig2336_7367_1) or (F_serratus_M_contig90_20391_1) or (F_serratus_M_contig796_19242_1) or (F_serratus_M_contig57_16057_1) or (F_serratus_M_contig994_21233_1 and F_serratus_M_contig3339_10699_1) or (F_serratus_M_contig468_14070_1) or (F_serratus_M_contig1922_5548_1) or (F_serratus_M_contig656_17523_1) or (F_serratus_M_contig2_5973_1) or (F_serratus_M_contig2495_7945_1 and F_serratus_M_contig2576_8287_1 and F_serratus_M_contig2576_8285_1) or (F_serratus_M_contig698_18094_1) or (F_serratus_M_contig5570_15851_1 and F_serratus_M_contig6923_18027_1) | -
3.6.4.7-RXN | a protein [cytosol] + ATP [cytosol] + H2O [cytosol] -> a protein [extracellular] + ADP [cytosol] + phosphate [cytosol] + H+ [cytosol] | several | - | F_serratus_M_contig1478_3303_1 | -
3.6.4.8-RXN: proteasome-activating | ATP + H2O + a protein -> ADP + phosphate + H+ + an unfolded protein | cytosol | - | (F_serratus_M_contig5570_15851_1 and F_serratus_M_contig6923_18027_1) or (F_serratus_M_contig517_15142_1) or (F_serratus_M_contig1527_3600_1) or (F_serratus_M_contig59_16436_1) or (F_serratus_M_contig875_20110_1) or (F_serratus_M_contig6923_18027_1) or (F_serratus_M_contig707_18273_1) or (F_serratus_M_contig5570_15851_1) | -
RXN0-1061: ATP phosphohydrolase (protein-secreting) | an unfolded protein + ATP + H2O -> a protein + ADP + phosphate + H+ | cytosol | - | (F_serratus_M_contig6678_17677_1 and F_serratus_M_contig3350_10734_1 and F_serratus_M_contig1257_1917_1 and F_serratus_M_contig106_587_1 and F_serratus_M_contig3350_10733_1 and F_serratus_M_contig1257_1925_1 and F_serratus_M_contig3350_10735_1 and F_serratus_M_contig1257_1926_1) or (F_serratus_M_contig2056_6275_1) or (F_serratus_M_contig3350_10733_1 and F_serratus_M_contig6678_17677_1 and F_serratus_M_contig3350_10735_1) or (F_serratus_M_contig337_10784_1 and F_serratus_M_contig1086_798_1) or (F_serratus_M_contig1308_2310_1) or (F_serratus_M_contig514_15076_1) or (F_serratus_M_contig66_17567_1) or (F_serratus_M_contig569_16042_1) or (F_serratus_M_contig6_16596_1) or (F_serratus_M_contig3_9730_1) or (F_serratus_M_contig306_9907_1) or (F_serratus_M_contig43_13192_1) or (F_serratus_M_contig4043_12558_1) or (F_serratus_M_contig337_10784_1 and F_serratus_M_contig5185_15182_1 and F_serratus_M_contig2056_6276_1 and F_serratus_M_contig1086_798_1) or (F_serratus_M_contig243_7723_1 and F_serratus_M_contig243_7722_1 and F_serratus_M_contig6683_17680_1) | -
ARGINYLTRANSFERASE-RXN: L-arginyl-tRNA:protein arginyltransferase | an L-arginyl-[tRNAArg] + a protein -> a tRNAArg + an N-terminal arginyl-[protein] | cytosol | - | F_serratus_M_contig4695_14111_1 | -
RXN-11136: ATP-dependent HslV-HslU proteinase | a protein + ATP + H2O -> 2 a peptide + ADP + phosphate | cytosol | - | F_serratus_M_contig3349_10720_1 | -
RXN-11694: 3.4.21.92-RXN | H2O + a protein -> 2 a peptide + 2 H+ | cytosol | - | F_serratus_M_contig1811_5034_1 | -
RXN-20761: ABC-type peptide transporter | a protein [cytosol] + H2O [cytosol] + ATP [cytosol] -> a protein [extracellular] + phosphate [cytosol] + ADP [cytosol] + H+ [cytosol] | several | - | (F_serratus_M_contig476_14285_1) or (F_serratus_M_contig353_11306_1) or (F_serratus_M_contig186_5295_1 and F_serratus_M_contig1635_4220_1) or (F_serratus_M_contig353_11305_1) | -
RXN0-3221 | a protein + H2O -> 2 a peptide + 2 H+ | cytosol | - | (F_serratus_M_contig67_17708_1) or (F_serratus_M_contig1584_3901_1) or (F_serratus_M_contig5507_15747_1) or (F_serratus_M_contig1061_615_1) or (F_serratus_M_contig86_19973_1) or (F_serratus_M_contig379_11926_1) | -
RXN0-5195: 3.4.11.2-RXN | a protein + H2O -> 2 a peptide + 2 H+ | cytosol | - | (F_serratus_M_contig4264_13091_1) or (F_serratus_M_contig60_16639_1) or (F_serratus_M_contig546_15645_1) or (F_serratus_M_contig4482_13619_1) or (F_serratus_M_contig5634_15957_1) or (F_serratus_M_contig255_8184_1) or (F_serratus_M_contig2541_8170_1) or (F_serratus_M_contig1831_5147_1) or (F_serratus_M_contig1622_4124_1) or (F_serratus_M_contig5492_15698_1) or (F_serratus_M_contig398_12351_1) or (F_serratus_M_contig8531_19938_1) or (F_serratus_M_contig3260_10488_1) or (F_serratus_M_contig3026_9834_1) or (F_serratus_M_contig664_17651_1) or (F_serratus_M_contig4829_14432_1) or (F_serratus_M_contig1996_5890_1) or (F_serratus_M_contig354_11338_1) or (F_serratus_M_contig5460_15648_1) or (F_serratus_M_contig2139_6637_1) or (F_serratus_M_contig2295_7168_1) or (F_serratus_M_contig438_13399_1) or (F_serratus_M_contig3235_10421_1) or (F_serratus_M_contig583_16305_1) or (F_serratus_M_contig4175_12885_1) or (F_serratus_M_contig1231_1754_1) or (F_serratus_M_contig5280_15332_1) or (F_serratus_M_contig5675_16011_1) or (F_serratus_M_contig1534_3673_1) or (F_serratus_M_contig3424_10992_1) or (F_serratus_M_contig4835_14440_1) | -
RXN-13267: long-chain fatty acid [acyl-carrier-protein] ligase | palmitate + a soluble [acyl-carrier protein] + ATP -> a palmitoyl-[acp] + AMP + diphosphate | cytosol | - | F_serratus_M_contig293_9501_1 | -
3.1.22.4-RXN: crossover junction endodeoxyribonuclease | DNA combined with exogenous DNA to form a recombinational junction + H2O -> resolution of recombinational junction formation of two intact strands | cytosol | - | (F_serratus_M_contig1904_5467_1) or (F_serratus_M_contig1695_4480_1) or (F_serratus_M_contig8_19318_1) or (F_serratus_M_contig1478_3304_1) or (F_serratus_M_contig301_9766_1) or (F_serratus_M_contig3325_10676_1) or (F_serratus_M_contig3799_11944_1) or (F_serratus_M_contig786_19128_1) | -
3.1.26.11-RXN: 3 tRNase | a tRNA precursor + H2O -> mature tRNA + a single-stranded oligoribonucleotide | cytosol | - | (F_serratus_M_contig989_21160_1) or (F_serratus_M_contig1008_169_1 and F_serratus_M_contig1008_170_1) or (F_serratus_M_contig3404_10932_1) or (F_serratus_M_contig1270_2020_1) or (F_serratus_M_contig387_12124_1) or (F_serratus_M_contig2959_9566_1) or (F_serratus_M_contig512_15042_1) or (F_serratus_M_contig3404_10933_1) or (F_serratus_M_contig251_8010_1) | -
3.1.26.12-RXN: RNase E | RNase E degradation substrate mRNA + H2O -> an mRNA fragment | cytosol | - | (F_serratus_M_contig738_18638_1 and F_serratus_M_contig2190_6813_1) or (F_serratus_M_contig371_11781_1) | -
3.1.26.3-RXN: ribonuclease III | RNase III mRNA processing substrate + 2 H2O -> RNase III processing product mRNA + 2 an mRNA fragment | cytosol | - | (F_serratus_M_contig195_5673_1) or (F_serratus_M_contig418_12897_1 and F_serratus_M_contig418_12896_1 and F_serratus_M_contig418_12898_1 and F_serratus_M_contig418_12895_1) or (F_serratus_M_contig418_12898_1) or (F_serratus_M_contig418_12895_1) or (F_serratus_M_contig4252_13073_1 and F_serratus_M_contig102_262_1) or (F_serratus_M_contig102_263_1) or (F_serratus_M_contig1630_4196_1) or (F_serratus_M_contig1829_5113_1) or (F_serratus_M_contig694_18045_1) or (F_serratus_M_contig418_12896_1 and F_serratus_M_contig418_12898_1) or (F_serratus_M_contig418_12896_1) | -
3.1.26.4-RXN: RNA-DNA hybrid ribonuclease | a RNA-DNA hybrid + H2O -> DNA + a nucleoside 5'-monophosphate | cytosol | - | (F_serratus_M_contig2165_6733_1) or (F_serratus_M_contig7_18132_1) or (F_serratus_M_contig252_8077_1) or (F_serratus_M_contig143_3069_1) or (F_serratus_M_contig29_9368_1) or (F_serratus_M_contig4048_12566_1) or (F_serratus_M_contig2363_7482_1) or (F_serratus_M_contig5598_15883_1 and F_serratus_M_contig2268_7100_1 and F_serratus_M_contig620_17032_1) or (F_serratus_M_contig143_3069_1 and F_serratus_M_contig143_3070_1) or (F_serratus_M_contig221_6875_1) or (F_serratus_M_contig29_9301_1) or (F_serratus_M_contig902_20444_1) or (F_serratus_M_contig1247_1872_1) or (F_serratus_M_contig579_16209_1) or (F_serratus_M_contig123_1752_1 and F_serratus_M_contig651_17503_1) or (F_serratus_M_contig438_13399_1) or (F_serratus_M_contig168_4404_1 and F_serratus_M_contig2299_7181_1 and F_serratus_M_contig14_2906_1) or (F_serratus_M_contig495_14664_1) or (F_serratus_M_contig1949_5663_1 and F_serratus_M_contig1208_1636_1 and F_serratus_M_contig2688_8628_1 and F_serratus_M_contig7337_18559_1 and F_serratus_M_contig2115_6545_1 and F_serratus_M_contig1385_2778_1 and F_serratus_M_contig4284_13141_1 and F_serratus_M_contig1112_1062_1 and F_serratus_M_contig1112_1063_1 and F_serratus_M_contig146_3248_1 and F_serratus_M_contig2857_9185_1 and F_serratus_M_contig2737_8792_1 and F_serratus_M_contig2470_7865_1 and F_serratus_M_contig3496_11176_1) or (F_serratus_M_contig3558_11406_1 and F_serratus_M_contig3540_11347_1 and F_serratus_M_contig376_11878_1 and F_serratus_M_contig2836_9135_1) | -
3.1.3.77-RXN: 5-(Methylthio)-2,3-dioxopentyl-phosphate phosphohydrolase | 5-(methylsulfanyl)-2,3-dioxopentyl 1-phosphate + H2O -> H+ + 1,2-dihydroxy-5-(methylsulfanyl)pent-1-en-3-one + phosphate | cytosol | - | F_serratus_M_contig1980_5830_1 | -
3.1.31.1-RXN: Staphylococcus aureus nuclease | a generic polynucleotide substrate + H2O -> a 3' phosphooligonucleotide RNA + a nucleoside 3'-monophosphate | cytosol | - | (F_serratus_M_contig226_7080_1) or (F_serratus_M_contig145_3179_1) or (F_serratus_M_contig571_16095_1) | -
3.1.4.10-RXN: 1-phosphatidyl-1D-myo-inositol 1,2-diacyl-sn-glycerol-lyase (1D-myo-inositol-1,2-cyclic-phosphate-forming) | a 1-phosphatidyl-1D-myo-inositol -> a 1,2-diacyl-sn-glycerol + D-myo-inositol 1,2-cyclic phosphate | cytosol | - | (F_serratus_M_contig268_8603_1) or (F_serratus_M_contig1074_709_1) | -
3.1.4.17-RXN: Adenosine 3',5'-phosphate 5'-nucleotidohydrolase | a nucleoside cyclic 3',5'-monophosphate + H2O -> H+ + a nucleoside 5'-monophosphate | cytosol | - | (F_serratus_M_contig260_8374_1) or (F_serratus_M_contig1492_3392_1) or (F_serratus_M_contig83_19683_1) or (F_serratus_M_contig233_7330_1) or (F_serratus_M_contig782_19069_1) or (F_serratus_M_contig233_7330_1 and F_serratus_M_contig1492_3392_1) or (F_serratus_M_contig10_74_1 and F_serratus_M_contig10_69_1) or (F_serratus_M_contig806_19464_1) or (F_serratus_M_contig1649_4270_1) | -
3.1.4.39-RXN: 1-alkyl-sn-glycero-3-phosphoethanolamine ethanolaminehydrolase | a 1-alkyl-2-lyso-sn-glycero-3-phosphoethanolamine + H2O -> ethanolamine + a 1-alkyl-sn-glycerol 3-phosphate + H+ | cytosol | - | F_serratus_M_contig1319_2367_1 | -
3.1.6.12-RXN: N-acetyl-D-galactosamine-4-sulfate 4-sulfohydrolase | H2O + a [chondroitin-sulfate] containing 4-O-sulfo-N-acetylgalactosamine -> a [chondroitin] containing N-acetyl-galactosamine + sulfate + H+ | cytosol | - | (F_serratus_M_contig713_18342_1) or (F_serratus_M_contig1097_883_1) or (F_serratus_M_contig259_8319_1 and F_serratus_M_contig107_667_1 and F_serratus_M_contig713_18343_1 and F_serratus_M_contig234_7385_1) or (F_serratus_M_contig90_20395_1) or (F_serratus_M_contig250_7994_1 and F_serratus_M_contig1097_883_1 and F_serratus_M_contig250_7992_1) | -
3.1.6.14-RXN: 2-acetamido-2-deoxy-D-glucose 6-sulfate sulfatase | [heparan sulfate]-α-N-acetyl-D-glucosamine 6-O-sulfate + H2O -> a [heparan sulfate]-N-acetyl-α-D-glucosamine + sulfate + H+ | cytosol | - | (F_serratus_M_contig6_16610_1) or (F_serratus_M_contig1596_3954_1 and F_serratus_M_contig2338_7377_1) | -
3.2.1.101-RXN: 1,6-alpha-D-mannan mannanohydrolase | an unbranched α-(1,6)-D-mannan + H2O -> 2 a 1,6-α-D-mannosyloligosaccharide | cytosol | - | (F_serratus_M_contig268_8598_1) or (F_serratus_M_contig387_12124_1) | -
3.2.1.109-RXN: endogalactosaminidase | a poly-D-galactosamine + H2O -> an oligomer of galactosamine | cytosol | - | (F_serratus_M_contig5445_15615_1 and F_serratus_M_contig6568_17539_1 and F_serratus_M_contig3660_11647_1 and F_serratus_M_contig4372_13385_1 and F_serratus_M_contig1101_963_1 and F_serratus_M_contig1243_1862_1 and F_serratus_M_contig5969_16532_1 and F_serratus_M_contig199_5873_1 and F_serratus_M_contig199_5871_1 and F_serratus_M_contig6946_18055_1 and F_serratus_M_contig751_18786_1 and F_serratus_M_contig1243_1861_1 and F_serratus_M_contig6323_17205_1) or (F_serratus_M_contig14_2898_1) | -
3.2.1.139-RXN: alpha-D-glucosiduronate glucuronohydrolase | H2O + an α-D-glucuronoside -> D-glucopyranuronate + an alcohol | cytosol | - | F_serratus_M_contig40_12433_1 | -
3.2.1.156-RXN: Rex | oligosaccharide with β-D-xylopyranosyl-(1->4)-β-D-xylopyranosyl-(1->4)-β-D-xylopyranose at the reducing end + H2O -> β-D-xylopyranose + oligosaccharide with β-D-xylopyranosyl-(1->4)-α-D-xylopyranose at the reducing end | cytosol | - | F_serratus_M_contig8881_20259_1 | -
3.2.1.23-RXN: beta-galactosidase | a β-D-galactoside + H2O -> a non galactosylated galactose acceptor + Galactose | cytosol | - | (F_serratus_M_contig117_1386_1) or (F_serratus_M_contig21_6461_1) or (F_serratus_M_contig326_10481_1) or (F_serratus_M_contig349_11169_1) or (F_serratus_M_contig42_12963_1) or (F_serratus_M_contig1295_2174_1) | -
GALACTOSE-OXIDASE-RXN: D-Galactose:oxygen 6-oxidoreductase | Galactose + dioxygen -> D-galacto-hexodialdose + hydrogen peroxide | cytosol | - | (F_serratus_M_contig1214_1685_1) or (F_serratus_M_contig570_16083_1) or (F_serratus_M_contig1912_5517_1) or (F_serratus_M_contig5395_15513_1 and F_serratus_M_contig7328_18550_1 and F_serratus_M_contig4890_14540_1) or (F_serratus_M_contig1678_4393_1 and F_serratus_M_contig1678_4394_1) or (F_serratus_M_contig2476_7874_1) or (F_serratus_M_contig6487_17431_1 and F_serratus_M_contig2760_8867_1) or (F_serratus_M_contig1734_4670_1) or (F_serratus_M_contig2476_7875_1 and F_serratus_M_contig587_16367_1) or (F_serratus_M_contig4724_14203_1 and F_serratus_M_contig4036_12541_1 and F_serratus_M_contig2760_8870_1 and F_serratus_M_contig4036_12540_1 and F_serratus_M_contig735_18578_1 and F_serratus_M_contig1165_1355_1) or (F_serratus_M_contig5395_15515_1) or (F_serratus_M_contig1214_1686_1) or (F_serratus_M_contig2760_8869_1) or (F_serratus_M_contig2760_8868_1 and F_serratus_M_contig2629_8449_1) or (F_serratus_M_contig2339_7379_1 and F_serratus_M_contig1959_5721_1) or (F_serratus_M_contig4724_14202_1) or (F_serratus_M_contig570_16082_1) or (F_serratus_M_contig5395_15515_1 and F_serratus_M_contig2339_7379_1 and F_serratus_M_contig6487_17431_1 and F_serratus_M_contig570_16084_1 and F_serratus_M_contig570_16082_1 and F_serratus_M_contig146_3245_1 and F_serratus_M_contig1462_3254_1 and F_serratus_M_contig1734_4670_1 and F_serratus_M_contig1678_4393_1 and F_serratus_M_contig1912_5517_1 and F_serratus_M_contig1214_1686_1 and F_serratus_M_contig146_3246_1 and F_serratus_M_contig2629_8449_1 and F_serratus_M_contig1918_5524_1 and F_serratus_M_contig2760_8867_1 and F_serratus_M_contig1959_5721_1 and F_serratus_M_contig3228_10394_1 and F_serratus_M_contig1678_4394_1 and F_serratus_M_contig146_3247_1 and F_serratus_M_contig2760_8868_1 and F_serratus_M_contig478_14315_1) or (F_serratus_M_contig2476_7874_1 and F_serratus_M_contig2476_7875_1 and F_serratus_M_contig587_16367_1) or (F_serratus_M_contig2282_7144_1 and F_serratus_M_contig54_15527_1 and F_serratus_M_contig196_5724_1 and F_serratus_M_contig780_19060_1 and F_serratus_M_contig2005_6037_1) or (F_serratus_M_contig3011_9799_1) or (F_serratus_M_contig55_15712_1) or (F_serratus_M_contig5882_16393_1) or (F_serratus_M_contig1613_4074_1) or (F_serratus_M_contig310_10047_1) or (F_serratus_M_contig4002_12473_1) or (F_serratus_M_contig6497_17452_1) or (F_serratus_M_contig5244_15291_1) or (F_serratus_M_contig5882_16392_1) | -
RXN-14409 | aldehydo-D-galactose <-> Galactose | cytosol | - | - | -
3.2.1.25-RXN: beta-D-mannosidase | a β-D-mannoside + H2O -> β-D-mannopyranose + a non glycosylated sugar acceptor | cytosol | - | (F_serratus_M_contig430_13212_1) or (F_serratus_M_contig577_16179_1) or (F_serratus_M_contig3595_11489_1) or (F_serratus_M_contig4314_13256_1 and F_serratus_M_contig3595_11489_1) | -
3.2.1.47-RXN: alpha-galactosidase | a globotriosylceramide + H2O -> a lactosylceramide + Galactose | cytosol | - | (F_serratus_M_contig80_19363_1) or (F_serratus_M_contig615_16932_1) or (F_serratus_M_contig615_16932_1 and F_serratus_M_contig80_19363_1) | -
3.2.1.6-RXN: 1,3-(1,3,1,4)-beta-D-glucan 3(4)-glucanohydrolase | a β-D-glucan with a C3-substituted glucose + H2O -> 2 a β-D glucan | cytosol | - | (F_serratus_M_contig1199_1521_1) or (F_serratus_M_contig257_8259_1) or (F_serratus_M_contig950_20870_1) or (F_serratus_M_contig1574_3838_1) or (F_serratus_M_contig1586_3905_1) or (F_serratus_M_contig347_11098_1 and F_serratus_M_contig6714_17747_1 and F_serratus_M_contig239_7579_1 and F_serratus_M_contig5460_15647_1 and F_serratus_M_contig2958_9562_1) or (F_serratus_M_contig347_11098_1 and F_serratus_M_contig6714_17747_1 and F_serratus_M_contig950_20870_1 and F_serratus_M_contig239_7579_1 and F_serratus_M_contig1574_3838_1 and F_serratus_M_contig1199_1521_1 and F_serratus_M_contig257_8259_1 and F_serratus_M_contig5460_15647_1 and F_serratus_M_contig2958_9562_1) or (F_serratus_M_contig239_7579_1) or (F_serratus_M_contig5460_15647_1) or (F_serratus_M_contig347_11098_1) | -
3.2.1.96-RXN: N,N'-diacetylchitobiosyl beta-N-acetylglucosaminidase | a glycopeptide-D-mannosyl-N4-(N-acetyl-D-glucosaminyl)2-asparagine + H2O -> N-acetyl-D-glucosamine-asparagine + a glycopeptide-D-mannosyl-N4-N-acetyl-D-glucosamine | cytosol | - | F_serratus_M_contig221_6886_1 | -
3.2.2.21-RXN: 3-methyladenine DNA glycosylase II | an alkylated DNA + H2O -> a DNA containing an apurinic/apyrimidinic site + an alkylated nucleobase | cytosol | - | (F_serratus_M_contig1211_1671_1 and F_serratus_M_contig1211_1673_1 and F_serratus_M_contig1211_1670_1 and F_serratus_M_contig1211_1672_1) or (F_serratus_M_contig571_16095_1) | -
3.2.2.23-RXN: oxidized purine nucleobase lesion DNA N-glycosylase | a ring-opened 7-methylguanine in DNA + H2O -> 2,6-diamino-4-hydroxy-5-(N-methyl)formamidopyrimidine + a 5'-phospho-[DNA] + a [DNA]-nucleotide-3'-phosphate + 4-oxo-2-pentenal + 2 H+ | cytosol | - | (F_serratus_M_contig275_8830_1) or (F_serratus_M_contig4289_13147_1) or (F_serratus_M_contig97_21014_1) or (F_serratus_M_contig1685_4410_1) or (F_serratus_M_contig1685_4411_1 and F_serratus_M_contig1685_4410_1) | -
3.3.2.9-RXN: cis-stilbene-oxide hydrolase | cis-stilbene oxide + H2O -> (1R,2R)-1,2-diphenylethane-1,2-diol | cytosol | - | (F_serratus_M_contig1883_5400_1 and F_serratus_M_contig3578_11436_1) or (F_serratus_M_contig7829_19075_1 and F_serratus_M_contig2104_6517_1) or (F_serratus_M_contig978_21068_1 and F_serratus_M_contig1883_5403_1) or (F_serratus_M_contig978_21070_1) | -
3.4.11.1-RXN | a peptide with an N-terminal Xaa-L-proline + H2O -> a proteinogenic amino acid + a peptide with an N-terminal L-proline + H+ | cytosol | - | (F_serratus_M_contig1106_992_1) or (F_serratus_M_contig379_11928_1) or (F_serratus_M_contig1249_1888_1) or (F_serratus_M_contig46_13910_1) or (F_serratus_M_contig2023_6123_1) or (F_serratus_M_contig166_4315_1) or (F_serratus_M_contig869_20052_1) or (F_serratus_M_contig1327_2427_1 and F_serratus_M_contig1327_2428_1 and F_serratus_M_contig453_13755_1) | -
ORNITHINE--OXO-ACID-AMINOTRANSFERASE-RXN: L-ornithine 5-aminotransferase | L-ornithine + a 2-oxo carboxylate <-> a proteinogenic amino acid + L-glutamate-5-semialdehyde | cytosol | - | (F_serratus_M_contig911_20542_1) or (F_serratus_M_contig95_20849_1) | -
3.4.11.5-RXN: Pro-X aminopeptidase | a peptide with an N-terminal L-proline + H2O -> L-proline + a peptide | cytosol | - | (F_serratus_M_contig1618_4090_1) or (F_serratus_M_contig1618_4089_1 and F_serratus_M_contig355_11357_1) or (F_serratus_M_contig355_11358_1) | -
3.4.11.18-RXN: L-methionine aminopeptidase | a peptide with an N-terminal L-methionine + H2O -> L-methionine + a peptide | cytosol | - | (F_serratus_M_contig255_8190_1) or (F_serratus_M_contig310_10051_1) or (F_serratus_M_contig60_16644_1) or (F_serratus_M_contig2502_8001_1 and F_serratus_M_contig927_20671_1) or (F_serratus_M_contig41_12662_1) | -
3.4.11.19-RXN: D-aminopeptidase | a peptide with an N-terminal D-amino acid + H2O -> a peptide + a D-amino acid | cytosol | - | F_serratus_M_contig2197_6819_1 | -
3.4.11.2-RXN | a peptide with an N-terminal L-alanine + H2O -> L-alanine + a peptide | cytosol | - | (F_serratus_M_contig12_1531_1) or (F_serratus_M_contig567_16004_1) or (F_serratus_M_contig387_12135_1) | -
3.4.11.21-RXN: 3.4.21.92-RXN | a peptide with an N-terminal L-aspartate + H2O -> L-aspartate + a peptide | cytosol | - | (F_serratus_M_contig3128_10133_1) or (F_serratus_M_contig186_5288_1) | -
ASPARTATE-N-ACETYLTRANSFERASE-RXN: Acetyl-CoA:L-aspartate N-acetyltransferase | L-aspartate + acetyl-CoA -> CoA + H+ + N-acetyl-L-aspartate | cytosol | - | F_serratus_M_contig138_2754_1 | -
3.4.11.9-RXN: 3.4.11.1-RXN | a peptide with an N-terminal Xaa-L-proline + H2O -> a proteinogenic amino acid + a peptide with an N-terminal L-proline + H+ | cytosol | - | (F_serratus_M_contig1106_992_1) or (F_serratus_M_contig379_11928_1) or (F_serratus_M_contig46_13910_1) or (F_serratus_M_contig2023_6123_1) or (F_serratus_M_contig166_4315_1) | -
3.4.13.9-RXN: X-Pro dipeptidase | a dipeptide with a C-terminal L-proline + H2O -> a proteinogenic amino acid + L-proline | cytosol | - | (F_serratus_M_contig632_17184_1 and F_serratus_M_contig632_17185_1) or (F_serratus_M_contig524_15284_1) or (F_serratus_M_contig632_17185_1) or (F_serratus_M_contig632_17184_1) | -
3.4.14.1-RXN: dipeptidyl-peptidase | a dipeptidyl-peptidase I substrate + H2O -> a dipeptide + a peptide + 2 H+ | cytosol | - | (F_serratus_M_contig235_7416_1) or (F_serratus_M_contig166_4310_1) or (F_serratus_M_contig447_13593_1) or (F_serratus_M_contig632_17184_1 and F_serratus_M_contig632_17185_1) or (F_serratus_M_contig1145_1244_1) or (F_serratus_M_contig1717_4609_1) or (F_serratus_M_contig4088_12628_1) | -
3.4.13.19-RXN: MDP | H2O + a dipeptide -> 2 a proteinogenic amino acid | cytosol | - | (F_serratus_M_contig6_16618_1) or (F_serratus_M_contig6_16619_1) or (F_serratus_M_contig6_16619_1 and F_serratus_M_contig6_16618_1) | -
3.4.14.10-RXN: TPP | a tripeptidyl-peptidase II substrate + H2O -> a tripeptide + a peptide + 2 H+ | cytosol | - | (F_serratus_M_contig65_17457_1) or (F_serratus_M_contig1097_883_1) or (F_serratus_M_contig695_18057_1 and F_serratus_M_contig1138_1198_1 and F_serratus_M_contig695_18058_1) or (F_serratus_M_contig250_7994_1 and F_serratus_M_contig1097_883_1 and F_serratus_M_contig250_7992_1) or (F_serratus_M_contig1274_2035_1 and F_serratus_M_contig1274_2034_1 and F_serratus_M_contig1274_2033_1 and F_serratus_M_contig1274_2032_1 and F_serratus_M_contig6174_16972_1 and F_serratus_M_contig877_20126_1 and F_serratus_M_contig577_16177_1 and F_serratus_M_contig577_16178_1 and F_serratus_M_contig6176_16973_1 and F_serratus_M_contig877_20127_1 and F_serratus_M_contig7308_18540_1 and F_serratus_M_contig695_18058_1 and F_serratus_M_contig877_20128_1 and F_serratus_M_contig695_18057_1 and F_serratus_M_contig1138_1198_1) or (F_serratus_M_contig259_8319_1 and F_serratus_M_contig107_667_1 and F_serratus_M_contig713_18343_1 and F_serratus_M_contig234_7385_1) or (F_serratus_M_contig1138_1198_1) or (F_serratus_M_contig695_18057_1 and F_serratus_M_contig695_18058_1) or (F_serratus_M_contig2645_8474_1) or (F_serratus_M_contig1274_2035_1 and F_serratus_M_contig1274_2034_1 and F_serratus_M_contig1274_2032_1 and F_serratus_M_contig6174_16972_1 and F_serratus_M_contig1274_2033_1 and F_serratus_M_contig877_20126_1 and F_serratus_M_contig577_16177_1 and F_serratus_M_contig577_16178_1 and F_serratus_M_contig6176_16973_1 and F_serratus_M_contig877_20127_1 and F_serratus_M_contig7308_18540_1 and F_serratus_M_contig877_20128_1) or (F_serratus_M_contig713_18342_1) or (F_serratus_M_contig234_7385_1) or (F_serratus_M_contig259_8319_1) or (F_serratus_M_contig1274_2034_1 and F_serratus_M_contig1274_2032_1 and F_serratus_M_contig1274_2033_1 and F_serratus_M_contig577_16178_1 and F_serratus_M_contig577_16177_1 and F_serratus_M_contig6176_16973_1 and F_serratus_M_contig7308_18540_1) or (F_serratus_M_contig107_667_1) or (F_serratus_M_contig1274_2035_1) or (F_serratus_M_contig250_7992_1) or (F_serratus_M_contig877_20128_1 and F_serratus_M_contig6174_16972_1) or (F_serratus_M_contig877_20127_1) or (F_serratus_M_contig713_18343_1) or (F_serratus_M_contig877_20126_1) or (F_serratus_M_contig250_7994_1) | -
3.4.14.2-RXN: dipeptidyl-peptidase | a dipeptidyl-peptidase II substrate + H2O -> a dipeptide + a peptide + 2 H+ | cytosol | - | (F_serratus_M_contig235_7416_1) or (F_serratus_M_contig166_4310_1) or (F_serratus_M_contig632_17184_1 and F_serratus_M_contig632_17185_1) or (F_serratus_M_contig2239_6978_1) or (F_serratus_M_contig1145_1244_1) or (F_serratus_M_contig1717_4609_1) or (F_serratus_M_contig4088_12628_1) or (F_serratus_M_contig447_13593_1) | -
3.4.14.4-RXN: dipeptidyl-peptidase | a dipeptidyl-peptidase III substrate + H2O -> a peptide + a dipeptide + 2 H+ | cytosol | - | (F_serratus_M_contig166_4310_1) or (F_serratus_M_contig235_7416_1) or (F_serratus_M_contig632_17184_1 and F_serratus_M_contig632_17185_1) or (F_serratus_M_contig1145_1244_1) or (F_serratus_M_contig1717_4609_1) or (F_serratus_M_contig4088_12628_1) or (F_serratus_M_contig447_13593_1) | -
3.4.14.5-RXN: DPP IV/CD26 | a dipeptidyl-peptidase IV substrate + H2O -> a dipeptide + a peptide + 2 H+ | cytosol | - | (F_serratus_M_contig166_4310_1) or (F_serratus_M_contig1050_536_1 and F_serratus_M_contig4088_12628_1) or (F_serratus_M_contig497_14700_1) or (F_serratus_M_contig235_7416_1) or (F_serratus_M_contig1145_1244_1) or (F_serratus_M_contig1717_4609_1) or (F_serratus_M_contig4088_12628_1) or (F_serratus_M_contig1495_3408_1 and F_serratus_M_contig3111_10098_1) or (F_serratus_M_contig447_13593_1) or (F_serratus_M_contig632_17184_1 and F_serratus_M_contig632_17185_1) | -
3.4.14.9-RXN: tripeptidyl-peptidase | a tripeptidyl-peptidase I substrate + H2O -> a peptide + 2 H+ + a tripeptide | cytosol | - | (F_serratus_M_contig69_17964_1 and F_serratus_M_contig2021_6119_1 and F_serratus_M_contig2010_6067_1) or (F_serratus_M_contig65_17457_1) or (F_serratus_M_contig6975_18079_1 and F_serratus_M_contig5_14792_1) | -
3.4.16.2-RXN: PCP | a lysosomal Pro-Xaa carboxypeptidase substrate + H2O -> a peptide with a C-terminal L-proline + a proteinogenic amino acid | cytosol | - | (F_serratus_M_contig447_13593_1) or (F_serratus_M_contig2239_6978_1) or (F_serratus_M_contig32_10314_1) | -
3.4.16.5-RXN: 3.4.11.1-RXN | a carboxypeptidase C substrate + H2O -> a peptide + a proteinogenic amino acid | cytosol | - | (F_serratus_M_contig271_8713_1) or (F_serratus_M_contig341_10951_1) or (F_serratus_M_contig28_8972_1) | -
3.4.17.12-RXN: CPM | a [peptide]-with a C-terminal L-arginine + H2O -> a peptide + L-arginine | cytosol | - | (F_serratus_M_contig28_8973_1) or (F_serratus_M_contig513_15067_1) or (F_serratus_M_contig882_20200_1) or (F_serratus_M_contig1386_2786_1) or (F_serratus_M_contig28_8972_1) or (F_serratus_M_contig13_2212_1 and F_serratus_M_contig269_8631_1 and F_serratus_M_contig520_15233_1 and F_serratus_M_contig640_17327_1 and F_serratus_M_contig4555_13814_1 and F_serratus_M_contig970_21041_1 and F_serratus_M_contig4290_13161_1 and F_serratus_M_contig1732_4665_1) or (F_serratus_M_contig4555_13813_1) or (F_serratus_M_contig640_17326_1) or (F_serratus_M_contig13_2212_1) or (F_serratus_M_contig640_17324_1) or (F_serratus_M_contig4555_13814_1) or (F_serratus_M_contig640_17325_1) or (F_serratus_M_contig2289_7156_1) or (F_serratus_M_contig520_15231_1) or (F_serratus_M_contig13_2212_1 and F_serratus_M_contig269_8631_1 and F_serratus_M_contig640_17327_1 and F_serratus_M_contig4555_13814_1 and F_serratus_M_contig1732_4665_1) or (F_serratus_M_contig970_21041_1) or (F_serratus_M_contig520_15233_1 and F_serratus_M_contig4290_13161_1) or (F_serratus_M_contig13_2213_1) or (F_serratus_M_contig1732_4665_1 and F_serratus_M_contig269_8631_1) or (F_serratus_M_contig640_17327_1) | -
RXN-13568 | 2 L-arginine + 3 a reduced flavodoxin + 4 dioxygen -> 3 an oxidized flavodoxin + 4 H2O + 2 H+ + 2 L-citrulline + 2 nitric oxide | cytosol | - | (F_serratus_M_contig1470_3278_1) or (F_serratus_M_contig386_12097_1) | -
3.4.17.19-RXN: 3.4.11.1-RXN | a carboxypeptidase Taq substrate + H2O -> a proteinogenic amino acid + a peptide | cytosol | - | F_serratus_M_contig1055_564_1 | -
3.4.17.21-RXN: Folatepolyglutamate(n) | a [protein] with C-terminal α-L-glutamate + H2O -> a peptide + L-glutamate | cytosol | - | (F_serratus_M_contig1022_310_1 and F_serratus_M_contig3252_10452_1) or (F_serratus_M_contig192_5535_1) or (F_serratus_M_contig826_19663_1) or (F_serratus_M_contig1181_1448_1) or (F_serratus_M_contig305_9883_1) or (F_serratus_M_contig902_20425_1 and F_serratus_M_contig192_5535_1) or (F_serratus_M_contig698_18093_1 and F_serratus_M_contig255_8199_1 and F_serratus_M_contig226_7062_1 and F_serratus_M_contig667_17671_1) or (F_serratus_M_contig1093_859_1) or (F_serratus_M_contig1022_310_1) or (F_serratus_M_contig3252_10452_1) or (F_serratus_M_contig708_18279_1) or (F_serratus_M_contig3902_12217_1) or (F_serratus_M_contig4373_13387_1) or (F_serratus_M_contig6032_16714_1) | -
3.4.18.1-RXN: 3.4.21.92-RXN | a cathepsin X substrate + H2O -> a peptide + an L-amino acid | cytosol | - | (F_serratus_M_contig426_13087_1) or (F_serratus_M_contig1789_4887_1) or (F_serratus_M_contig186_5284_1) or (F_serratus_M_contig75_18756_1) or (F_serratus_M_contig418_12899_1 and F_serratus_M_contig1610_4065_1) or (F_serratus_M_contig361_11538_1) | -
3.4.19.5-RXN: beta-aspartyl dipeptidase | a [peptide] with N-terminal β aspartate + H2O -> L-aspartate + a peptide | cytosol | - | F_serratus_M_contig927_20653_1 | -
3.4.21.105-RXN: rhomboid protease | H2O + type-1 transmembrane proteins -> cleaved type-1 transmembrane proteins | cytosol | - | (F_serratus_M_contig557_15847_1) or (F_serratus_M_contig262_8426_1) or (F_serratus_M_contig2449_7790_1) | -